Aeromonas_bestiarum_S24_bc24__testmultiplegenomes_RAST_fbamodel_SEED_model (TheMEMOLab/SalmonMicrobialGenomeAtlas_SMGA): Glycine, serine and threonine metabolism
Organism: Aeromonas bestiarum
25 reactions and 35 genes.
The model file names no subsystems; reactions are grouped by the subsystem or pathway that their identifiers have in BiGG, VMH, KEGG or MetaCyc, so a group may be only a fragment of its pathway.

1. ATP:L-aspartate 4-phosphotransferase, EC 2.7.2.4
   ATP + L-Aspartate <-> ADP + 4-Phospho-L-aspartate  (cytosol_0)
   Genes: Aeromonas_bestiarum_S24_bc24__testmultiplegenomes.RAST.CDS.2495 or Aeromonas_bestiarum_S24_bc24__testmultiplegenomes.RAST.CDS.97 or Aeromonas_bestiarum_S24_bc24__testmultiplegenomes.RAST.CDS.1975 or Aeromonas_bestiarum_S24_bc24__testmultiplegenomes.RAST.CDS.1268

2. L-Aspartate-4-semialdehyde:NADP+ oxidoreductase (phosphorylating), EC 1.2.1.11
   NADPH + H+ + 4-Phospho-L-aspartate -> NADP + Phosphate + L-Aspartate4-semialdehyde  (cytosol_0)
   Genes: Aeromonas_bestiarum_S24_bc24__testmultiplegenomes.RAST.CDS.2641 or Aeromonas_bestiarum_S24_bc24__testmultiplegenomes.RAST.CDS.2385

3. L-Homoserine:NAD+ oxidoreductase, EC 1.1.1.3
   NAD + L-Homoserine <-> NADH + H+ + L-Aspartate4-semialdehyde  (cytosol_0)
   Genes: Aeromonas_bestiarum_S24_bc24__testmultiplegenomes.RAST.CDS.97 or Aeromonas_bestiarum_S24_bc24__testmultiplegenomes.RAST.CDS.1975

4. L-Homoserine:NADP+ oxidoreductase, EC 1.1.1.3
   NADP + L-Homoserine <-> NADPH + H+ + L-Aspartate4-semialdehyde  (cytosol_0)
   Genes: Aeromonas_bestiarum_S24_bc24__testmultiplegenomes.RAST.CDS.97 or Aeromonas_bestiarum_S24_bc24__testmultiplegenomes.RAST.CDS.1975

5. ATP:(R)-glycerate 3-phosphotransferase, EC 2.7.1.31
   ATP + Glycerate -> ADP + H+ + 3-Phosphoglycerate  (cytosol_0)
   Genes: Aeromonas_bestiarum_S24_bc24__testmultiplegenomes.RAST.CDS.4554

6. 3-Phospho-D-glycerate:NAD+ 2-oxidoreductase, EC 1.1.1.95
   NAD + 3-Phosphoglycerate <-> NADH + H+ + 3-Phosphonooxypyruvate  (cytosol_0)
   Genes: Aeromonas_bestiarum_S24_bc24__testmultiplegenomes.RAST.CDS.1764 or Aeromonas_bestiarum_S24_bc24__testmultiplegenomes.RAST.CDS.1643 or Aeromonas_bestiarum_S24_bc24__testmultiplegenomes.RAST.CDS.1258 or Aeromonas_bestiarum_S24_bc24__testmultiplegenomes.RAST.CDS.2324

7. 3-Phosphoserine:2-oxoglutarate aminotransferase, EC 2.6.1.52
   2-Oxoglutarate + phosphoserine <-> L-Glutamate + 3-Phosphonooxypyruvate  (cytosol_0)
   Genes: Aeromonas_bestiarum_S24_bc24__testmultiplegenomes.RAST.CDS.3123

8. Aminoacetone:oxygen oxidoreductase(deaminating)(flavin-containing), EC 1.4.3.21, 1.4.3.4
   H2O + O2 + Aminoacetone -> NH3 + H2O2 + 2-Oxopropanal  (cytosol_0)
   Genes: Aeromonas_bestiarum_S24_bc24__testmultiplegenomes.RAST.CDS.4052

9. ATP:L-homoserine O-phosphotransferase, EC 2.7.1.39
   ATP + L-Homoserine -> ADP + H+ + O-Phospho-L-homoserine  (cytosol_0)
   Genes: Aeromonas_bestiarum_S24_bc24__testmultiplegenomes.RAST.CDS.1976

10. O phospho L homoserine phosphate lyase adding waterL threonine forming, EC 4.2.3.1, 4.2.99.2
   H2O + O-Phospho-L-homoserine -> Phosphate + L-Threonine  (cytosol_0)
   Genes: Aeromonas_bestiarum_S24_bc24__testmultiplegenomes.RAST.CDS.1977

11. L threonine ammonia lyase 2 oxobutanoate forming, EC 4.3.1.19
   L-Threonine -> NH3 + 2-Oxobutyrate  (cytosol_0)
   Genes: Aeromonas_bestiarum_S24_bc24__testmultiplegenomes.RAST.CDS.776

12. L-Threonine:NAD+ oxidoreductase, EC 1.1.1.103
   NAD + L-Threonine <-> NADH + H+ + L-2-Amino-acetoacetate  (cytosol_0)
   Genes: Aeromonas_bestiarum_S24_bc24__testmultiplegenomes.RAST.CDS.744

13. L threonine acetaldehyde lyase glycine forming, EC 4.1.2.5
   L-Threonine <-> Glycine + Acetaldehyde  (cytosol_0)
   Genes: Aeromonas_bestiarum_S24_bc24__testmultiplegenomes.RAST.CDS.3240

14. 5,10-Methylenetetrahydrofolate:glycine hydroxymethyltransferase, EC 2.1.2.1
   H2O + Glycine + 5-10-Methylenetetrahydrofolate <-> L-Serine + Tetrahydrofolate  (cytosol_0)
   Genes: Aeromonas_bestiarum_S24_bc24__testmultiplegenomes.RAST.CDS.1666

15. L-serine ammonia-lyase, EC 4.2.1.13, 4.3.1.17, 4.3.1.19
   L-Serine -> NH3 + Pyruvate  (cytosol_0)
   Genes: ((Aeromonas_bestiarum_S24_bc24__testmultiplegenomes.RAST.CDS.2999 or Aeromonas_bestiarum_S24_bc24__testmultiplegenomes.RAST.CDS.3001) and (Aeromonas_bestiarum_S24_bc24__testmultiplegenomes.RAST.CDS.3001 or Aeromonas_bestiarum_S24_bc24__testmultiplegenomes.RAST.CDS.2999)) or Aeromonas_bestiarum_S24_bc24__testmultiplegenomes.RAST.CDS.776

16. L serine hydro lyase adding 1 C indol 3 ylglycerol 3 phosphate L tryptophan and glyceraldehyde 3 phosphate forming, EC 4.2.1.20
   L-Serine + Indoleglycerol phosphate -> H2O + L-Tryptophan + Glyceraldehyde3-phosphate  (cytosol_0)
   Genes: Aeromonas_bestiarum_S24_bc24__testmultiplegenomes.RAST.CDS.2071 and Aeromonas_bestiarum_S24_bc24__testmultiplegenomes.RAST.CDS.2072

17. S aminomethyldihydrolipoylprotein 6S tetrahydrofolate aminomethyltransferase ammonia forming, EC 2.1.2.10
   Tetrahydrofolate + S-Aminomethyldihydrolipoylprotein -> NH3 + 5-10-Methylenetetrahydrofolate + Dihydrolipolprotein  (cytosol_0)
   Genes: Aeromonas_bestiarum_S24_bc24__testmultiplegenomes.RAST.CDS.3314 and Aeromonas_bestiarum_S24_bc24__testmultiplegenomes.RAST.CDS.3313

18. dihydrolipoylprotein:NAD+ oxidoreductase, EC 1.8.1.4
   NAD + Dihydrolipolprotein <-> NADH + H+ + Lipoylprotein  (cytosol_0)
   Genes: Aeromonas_bestiarum_S24_bc24__testmultiplegenomes.RAST.CDS.4143 or Aeromonas_bestiarum_S24_bc24__testmultiplegenomes.RAST.CDS.1125

19. glycine lipoylprotein oxidoreductase decarboxylating and acceptor aminomethylating, EC 1.4.4.2
   Glycine + H+ + Lipoylprotein -> CO2 + S-Aminomethyldihydrolipoylprotein  (cytosol_0)
   Genes: Aeromonas_bestiarum_S24_bc24__testmultiplegenomes.RAST.CDS.3311

20. L-Allothreonine acetaldehyde-lyase, EC 4.1.2.48, 4.1.2.49, 4.1.2.5
   L-Allothreonine <-> Glycine + Acetaldehyde  (cytosol_0)
   Genes: Aeromonas_bestiarum_S24_bc24__testmultiplegenomes.RAST.CDS.3240

21. Acetyl CoA glycine C acetyltransferase, EC 2.3.1.29
   Acetyl-CoA + Glycine -> CoA + L-2-Amino-acetoacetate  (cytosol_0)
   Genes: Aeromonas_bestiarum_S24_bc24__testmultiplegenomes.RAST.CDS.745

22. Succinyl-CoA:glycine C-succinyl-transferase(decarboxylating), EC 2.3.1.37
   H+ + Glycine + Succinyl-CoA -> 5-Aminolevulinate + CoA + CO2  (cytosol_0)
   Genes: unknown gene

23. O phospho L serine phosphohydrolase, EC 3.1.3.3
   H2O + phosphoserine -> Phosphate + L-Serine  (cytosol_0)
   Genes: Aeromonas_bestiarum_S24_bc24__testmultiplegenomes.RAST.CDS.279 or (Aeromonas_bestiarum_S24_bc24__testmultiplegenomes.RAST.CDS.1295 or Aeromonas_bestiarum_S24_bc24__testmultiplegenomes.RAST.CDS.950)

24. D-serine ammonia-lyase, EC 4.3.1.18
   D-Serine -> NH3 + Pyruvate  (cytosol_0)
   Genes: Aeromonas_bestiarum_S24_bc24__testmultiplegenomes.RAST.CDS.3663

25. choline dehydrogenase, EC 1.1.1.1
   NAD + Choline <-> NADH + H+ + Betaine aldehyde  (cytosol_0)
   Genes: Aeromonas_bestiarum_S24_bc24__testmultiplegenomes.RAST.CDS.2450 or Aeromonas_bestiarum_S24_bc24__testmultiplegenomes.RAST.CDS.3614